TGFBR3 regulates FGF2 signaling

Organism: Danio rerio
Source: Reactome R-DRE-9839397

Inferred computationally, by protein orthology, from the curated human pathway; names of forms and residue numbers follow that pathway's proteins.

PMID: 1556106, 24216509

Part of: Signaling by TGFBR3

Steps in order:

Reaction 1: TGFBR3 binding to FGF2
Equation: tgfbr3 [plasma membrane] + FGF2(143-288) [extracellular region] -> FGF2:TGFBR3 [plasma membrane]
Where:
  FGF2:TGFBR3 = complex of tgfbr3, FGF2(143-288)
PMID: 1556106, 24216509
Follows, from another pathway: TGFBR3 translocation to plasma membrane (in TGFBR3 PTM regulation)
Followed by: step 2

Reaction 2: FGF2:TGFBR3 binding to GIPC1
Equation: GIPC1 [cytoplasm] + FGF2:TGFBR3 [plasma membrane] -> FGF2:TGFBR3:GIPC1 [plasma membrane]
Where:
  FGF2:TGFBR3:GIPC1 = complex of GIPC1, FGF2:TGFBR3
PMID: 24216509, 21871877

Genes (3): fgf2, gipc1, tgfbr3